Glycolysis in Rhodovastum atsumiense G2-11

Genome GCF_937425535.1 (Alphaproteobacteria); 13 of 18 orthologous groups present.

- Glk, Glucokinase (COG0837; EC 2.7.1.2): NBY65_RS07150 (WP_150039927.1, 323 aa)
- Pgi, Glucose-6-phosphate isomerase (COG0166; EC 5.3.1.9): NBY65_RS12200 (WP_150041502.1, 553 aa)
- PfkA, 6-phosphofructokinase, ATP- or PPi-dependent (COG0205; EC 2.7.1.11;EC 2.7.1.90): NBY65_RS02270 (WP_150044491.1, 403 aa), NBY65_RS24455 (WP_150040909.1, 403 aa)
- RbsK, 6-phosphofructokinase, ribokinase family (COG0524; EC 2.7.1.11): NBY65_RS00115 (WP_162530792.1, 295 aa), NBY65_RS02685 (WP_150041839.1, 324 aa), NBY65_RS03630 (WP_150045573.1, 335 aa), NBY65_RS07250 (WP_150039906.1, 335 aa), NBY65_RS22245 (WP_150043630.1, 307 aa), NBY65_RS22570 (WP_150041582.1, 324 aa), NBY65_RS23840 (WP_162530534.1, 315 aa), NBY65_RS24670 (WP_150040869.1, 327 aa), NBY65_RS28195 (WP_150038903.1, 316 aa)
- Fba, Fructose bisphosphate aldolase, class II (COG0191; EC 4.1.2.13): NBY65_RS15535 (WP_150039194.1, 359 aa)
- FbaB, Fructose bisphosphate aldolase, class IA (COG1830; EC 4.1.2.13): NBY65_RS12495 (WP_150040449.1, 279 aa), NBY65_RS24450 (WP_150040910.1, 306 aa), NBY65_RS27140 (WP_150044407.1, 306 aa)
- TpiA, Triosephosphate isomerase (COG0149; EC 5.3.1.1): NBY65_RS05600 (WP_150038444.1, 245 aa)
- GapA, Glyceraldehyde-3-phosphate dehydrogenase (COG0057; EC 1.2.1.12): NBY65_RS07595 (WP_150041924.1, 337 aa), NBY65_RS24460 (WP_150040908.1, 337 aa), NBY65_RS28185 (WP_150038901.1, 338 aa)
- Pgk, 3-phosphoglycerate kinase (COG0126; EC 2.7.2.3): NBY65_RS07590 (WP_150041925.1, 396 aa)
- GpmA, Phosphoglycerate mutase, BPG-dependent (COG0588; EC 5.4.2.11): NBY65_RS21275 (WP_150039626.1, 230 aa)
- GpmI, Phosphoglycerate mutase, BPG-independent (COG0696; EC 5.4.2.12): NBY65_RS03655 (WP_239003255.1, 507 aa)
- Eno, Enolase (COG0148; EC 4.2.1.11): NBY65_RS05580 (WP_150038452.1, 425 aa), NBY65_RS14130 (WP_150040652.1, 424 aa)
- PykF, Pyruvate kinase (COG0469; EC 2.7.1.40): NBY65_RS02635 (WP_239002851.1, 515 aa), NBY65_RS12900 (WP_150040376.1, 489 aa), NBY65_RS25140 (WP_150042701.1, 477 aa), NBY65_RS28180 (WP_150038900.1, 498 aa)
Not found in this genome: Hxk (COG5026), OxdD (COG2140), Pfk2 (COG4809), Fba1 (COG3588), ApgM (COG3635)
